Organism: Ascochyta lentis. Proteins placed by automatic annotation (unreviewed entries).

Member: 2-(3-amino-3-carboxypropyl)histidine synthase (EC 2.5.1.108). Genes: EKO04_003773 (A0A8H7J7Q7)
  L-histidyl-[translation elongation factor 2] + S-adenosyl-L-methionine = 2-[(3S)-amino-3-carboxypropyl]-L-histidyl-[translation elongation factor 2] + S-methyl-5'-thioadenosine + H(+) [RHEA:36783]
Member: diphthine methyl ester synthase (EC 2.1.1.314). Genes: EKO04_005584 (A0A8H7J139)
  2-[(3S)-amino-3-carboxypropyl]-L-histidyl-[translation elongation factor 2] + 4 S-adenosyl-L-methionine = diphthine methyl ester-[translation elongation factor 2] + 4 S-adenosyl-L-homocysteine + 3 H(+) [RHEA:42652]
Member. Genes: EKO04_003358 (A0A8H7MK38)
  2 [3Fe-4S](0)-[protein] + 2 Fe(2+)-[Dph3] + NADH = 2 [4Fe-4S](1+)-[protein] + 2 [Dph3] + NAD(+) + H(+) [RHEA:71239]
  [3Fe-4S](1+)-[protein] + Fe(2+)-[Dph3] = [3Fe-4S](0)-[protein] + Fe(3+)-[Dph3] [RHEA:71235]
Other members. Genes: EKO04_001470 (A0A8H7JCD5), EKO04_009435 (A0A8H7MF01)

Pathway: peptidyl-diphthamide biosynthesis (protein modification) in Ascochyta lentis.
